DTDP-L-rhamnose biosynthesis in Acidocella aromatica

Class: Carbohydrate biosynthesis. Proteins placed by automatic annotation (unreviewed entries).

Member: dTDP-4-dehydrorhamnose 3,5-epimerase (EC 5.1.3.13). Genes: HNP71_001561 (A0A840VSV3)
  dTDP-4-dehydro-6-deoxy-alpha-D-glucose = dTDP-4-dehydro-beta-L-rhamnose [RHEA:16969]
Member: dTDP-4-dehydrorhamnose reductase (EC 1.1.1.133). Genes: HNP71_001562 (A0A840VBZ7)
  dTDP-beta-L-rhamnose + NADP(+) = dTDP-4-dehydro-beta-L-rhamnose + NADPH + H(+) [RHEA:21796]
